Pathway: Sulfur relay system - Drosophila persimilis
KEGG pathway dpe04122
Organism: Drosophila persimilis (Eukaryotes > Animals > Insects > Diptera)
The steps and any description are KEGG's general ones. This genome's genes are matched to them by orthology.
Class: Genetic Information Processing > Folding, sorting and degradation

Interactions and regulation (reference wiring, genes placed by orthology):
  Ctu1 activates Ctu2.
  Nfs1 activates Uba4.
  Urm1 activates Uba4.
  Mocs2B binds Uba4 and Mocs2A.

Genes:
  Nfs1 (6595436): probable cysteine desulfurase, mitochondrial [K04487; EC 2.8.1.7]
  Urm1 (6597155): ubiquitin-related modifier 1 homolog [K12161]
  Uba4 (6593981): adenylyltransferase and sulfurtransferase MOCS3 [K11996; EC 2.7.7.80, 2.8.1.11]
  Ctu1 (6592841): cytoplasmic tRNA 2-thiolation protein 1 [K14168; EC 2.7.7.-]
  Ctu2 (6597944): cytoplasmic tRNA 2-thiolation protein 2 [K14169]
  Mocs2A (113565960): molybdopterin synthase sulfur carrier subunit [K21232]
  Mocs2B (6591577): molybdopterin synthase catalytic subunit [K03635; EC 2.8.1.12]
